Organism: Ichthyobacterium seriolicida. Proteins placed by automatic annotation (unreviewed entries).

Sub-pathway: glycine from L-serine
Step 1 of 1: glycine hydroxymethyltransferase (EC 2.1.2.1). Genes: glyA (JBKA6_0121, A0A1J1E487)
  (6R)-5,10-methylene-5,6,7,8-tetrahydrofolate + glycine + H2O = (6S)-5,6,7,8-tetrahydrofolate + L-serine [RHEA:15481]

Pathway: glycine biosynthesis (amino-acid biosynthesis) in Ichthyobacterium seriolicida.
